Guanine degradation in Piptocephalis cylindrospora

Class: Purine metabolism. Proteins placed by automatic annotation (unreviewed entries).

Sub-pathway: xanthine from guanine
Step 1 of 1: guanine deaminase (EC 3.5.4.3). Genes: BJ684DRAFT_18794 (A0A4P9Y6W8)
  guanine + H2O + H(+) = xanthine + NH4(+) [RHEA:14665]
